Pyrimidine synthesis in Lactobacillus rodentium DSM 24759
Subsystem of AGORA2 Lactobacillus rodentium DSM 24759, a genome-scale metabolic model of Lactobacillus rodentium DSM 24759, version 2.01. It holds 17 reactions and 9 genes.
Reactions are grouped by the subsystem they have in other AGORA2 strains.

- 2 ATP + L-glutamine + H2O + Bicarbonate => 2 ADP + Carbamoyl phosphate + L-glutamate + 2 H+ + phosphate in the cytoplasm. Carbamoyl-Phosphate Synthase (Glutamine-Hydrolysing) (EC 6.3.5.5), encoded by Lactobacillus_rodentium_DSM_24759__.RAST.CDS.1228 and Lactobacillus_rodentium_DSM_24759__.RAST.CDS.1229.
- ATP + L-glutamine + H2O + UTP => ADP + CTP + L-glutamate + 2 H+ + phosphate in the cytoplasm. CTP Synthase (Glutamine) (EC 6.3.4.2), encoded by Lactobacillus_rodentium_DSM_24759__.RAST.CDS.1407.
- ATP + Uridine => ADP + H+ + UMP in the cytoplasm. Uridine Kinase (ATP:Uridine) (EC 2.7.1.213, 2.7.1.48), encoded by Lactobacillus_rodentium_DSM_24759__.RAST.CDS.693.
- Cytidine + dCTP => CMP + dCDP + H+ in the cytoplasm. cytidine kinase (dCTP:Cytidine) (EC 2.7.1.48), encoded by Lactobacillus_rodentium_DSM_24759__.RAST.CDS.693.
- Cytidine + dUTP => CMP + dUDP + H+ in the cytoplasm. cytidine kinase (dUTP:Cytidine) (EC 2.7.1.48), encoded by Lactobacillus_rodentium_DSM_24759__.RAST.CDS.693.
- Cytidine + dATP => CMP + dADP + H+ in the cytoplasm. cytidine kinase (dATP:Cytidine) (EC 2.7.1.48), encoded by Lactobacillus_rodentium_DSM_24759__.RAST.CDS.693.
- Cytidine + dGTP => CMP + dGDP + H+ in the cytoplasm. cytidine kinase (dGTP:Cytidine) (EC 2.7.1.48), encoded by Lactobacillus_rodentium_DSM_24759__.RAST.CDS.693.
- Cytidine + dTTP => CMP + dTDP + H+ in the cytoplasm. cytidine kinase (dTTP:Cytidine) (EC 2.7.1.48), encoded by Lactobacillus_rodentium_DSM_24759__.RAST.CDS.693.
- GTP + Uridine => GDP + H+ + UMP in the cytoplasm. uridine kinase (GTP:Uridine) (EC 2.7.1.48), encoded by Lactobacillus_rodentium_DSM_24759__.RAST.CDS.693.
- ITP(3-) + Uridine => H+ + IDP(3-) + UMP in the cytoplasm. uridine kinase (ITP:Uridine) (EC 2.7.1.48), encoded by Lactobacillus_rodentium_DSM_24759__.RAST.CDS.693.
- Uridine + UTP => H+ + UDP + UMP in the cytoplasm. uridine kinase (UTP:Uridine) (EC 2.7.1.48), encoded by Lactobacillus_rodentium_DSM_24759__.RAST.CDS.693.
- dCTP + Uridine => dCDP + H+ + UMP in the cytoplasm. uridine kinase (dCTP:Uridine) (EC 2.7.1.48), encoded by Lactobacillus_rodentium_DSM_24759__.RAST.CDS.693.
- dUTP + Uridine => dUDP + H+ + UMP in the cytoplasm. uridine kinase (dUTP:Uridine) (EC 2.7.1.48), encoded by Lactobacillus_rodentium_DSM_24759__.RAST.CDS.693.
- dATP + Uridine => dADP + H+ + UMP in the cytoplasm. uridine kinase (dATP:Uridine) (EC 2.7.1.48), encoded by Lactobacillus_rodentium_DSM_24759__.RAST.CDS.693.
- dGTP + Uridine => dGDP + H+ + UMP in the cytoplasm. uridine kinase (dGTP:Uridine) (EC 2.7.1.48), encoded by Lactobacillus_rodentium_DSM_24759__.RAST.CDS.693.
- dTTP + Uridine => dTDP + H+ + UMP in the cytoplasm. uridine kinase (dTTP:Uridine) (EC 2.7.1.48), encoded by Lactobacillus_rodentium_DSM_24759__.RAST.CDS.693.
- alpha-D-Ribose 5-phosphate + uracil <=> H2O + Pseudouridine 5-phosphate in the cytoplasm. yUMP synthetase (EC 4.2.1.70), encoded by (Lactobacillus_rodentium_DSM_24759__.RAST.CDS.148 and Lactobacillus_rodentium_DSM_24759__.RAST.CDS.1073) or (unknown gene and Lactobacillus_rodentium_DSM_24759__.RAST.CDS.960 and Lactobacillus_rodentium_DSM_24759__.RAST.CDS.1230 and unknown gene and Lactobacillus_rodentium_DSM_24759__.RAST.CDS.567 and unknown gene).

Genes: Lactobacillus_rodentium_DSM_24759__.RAST.CDS.1228, Lactobacillus_rodentium_DSM_24759__.RAST.CDS.1229, Lactobacillus_rodentium_DSM_24759__.RAST.CDS.1407, Lactobacillus_rodentium_DSM_24759__.RAST.CDS.693, Lactobacillus_rodentium_DSM_24759__.RAST.CDS.148, Lactobacillus_rodentium_DSM_24759__.RAST.CDS.1073, Lactobacillus_rodentium_DSM_24759__.RAST.CDS.960, Lactobacillus_rodentium_DSM_24759__.RAST.CDS.1230, Lactobacillus_rodentium_DSM_24759__.RAST.CDS.567